Arginine biosynthesis - Halorhabdus tiamatea
KEGG pathway hti00220
Organism: Halorhabdus tiamatea (Prokaryotes > Archaea > Methanobacteriota > Halorhabdus)
Derived from the reference map by orthology, which does not show that the pathway is active here.
Only part of this genome's gene assignments is listed here.
Class: Metabolism > Amino acid metabolism

## Ornithine biosynthesis, mediated by LysW, glutamate => ornithine (module M00763, complete in this genome)
(1) L-Glutamate => LysW-L-glutamate. L-Glutamate + alpha-Aminoadipate carrier protein LysW + ATP <=> LysW-L-glutamate + ADP + Orthophosphate (R10929, EC 6.3.2.60). Catalysed by glutamate---[amino group carrier protein] ligase: HTIA_1539.
(2) LysW-L-glutamate => LysW-L-glutamyl 5-phosphate. LysW-L-glutamate + ATP <=> LysW-L-glutamyl 5-phosphate + ADP (R10930, EC 2.7.2.19). Catalysed by [amino group carrier protein]-L-2-aminoadipate/L-glutamate 6-kinase: HTIA_1541.
(3) LysW-L-glutamyl 5-phosphate => LysW-L-glutamate 5-semialdehyde. LysW-L-glutamyl 5-phosphate + NADPH + H+ <=> LysW-L-glutamate 5-semialdehyde + NADP+ + Orthophosphate (R10931, EC 1.2.1.106). Catalysed by [amino group carrier protein]-6-phospho-L-2-aminoadipate/5-phospho-L-glutamate reductase: HTIA_1540.
(4) LysW-L-glutamate 5-semialdehyde => LysW-L-ornithine. LysW-L-glutamate 5-semialdehyde + L-Glutamate <=> LysW-L-ornithine + 2-Oxoglutarate (R10932, EC 2.6.1.-). Catalysed by [amino-group carrier protein]-gamma-(L-lysyl/L-ornithyl)-L-glutamate aminotransferase: HTIA_1542.
(5) LysW-L-ornithine => L-Ornithine. LysW-L-ornithine + H2O <=> L-Ornithine + alpha-Aminoadipate carrier protein LysW (R10933, EC 3.5.1.132). Catalysed by [amino group carrier protein]-lysine/ornithine hydrolase: HTIA_1543.

## Arginine biosynthesis, ornithine => arginine (module M00844, complete in this genome)
(1) Carbamoyl phosphate + L-Ornithine => L-Citrulline. Carbamoyl phosphate + L-Ornithine <=> Orthophosphate + L-Citrulline (R01398, EC 2.1.3.3). Catalysed by ornithine carbamoyltransferase: HTIA_1544.
(2) L-Citrulline + L-Aspartate => N-(L-Arginino)succinate. ATP + L-Citrulline + L-Aspartate <=> AMP + Diphosphate + N-(L-Arginino)succinate (R01954, EC 6.3.4.5). Catalysed by argininosuccinate synthase: HTIA_1536.
(3) N-(L-Arginino)succinate => L-Arginine + Fumarate. N-(L-Arginino)succinate <=> Fumarate + L-Arginine (R01086, EC 4.3.2.1). Catalysed by argininosuccinate lyase: HTIA_1537.

## Ornithine-ammonia cycle (module M00978, partly present)
(1) Ammonia => L-Glutamine. ATP + L-Glutamate + Ammonia <=> ADP + Orthophosphate + L-Glutamine (R00253, EC 6.3.1.2). Catalysed by glutamine synthetase: HTIA_1508.
(2) L-Glutamine => Carbamoyl phosphate. 2 ATP + L-Glutamine + HCO3- + H2O <=> 2 ADP + Orthophosphate + L-Glutamate + Carbamoyl phosphate (R00575, EC 6.3.5.5). Catalysed by carbamoyl-phosphate synthase large subunit: carB (HTIA_0028); carbamoyl-phosphate synthase small subunit: HTIA_0325.
(3) Carbamoyl phosphate => L-Citrulline. Reaction R01398 (HTIA_1544), as in step 1 of module M00844.
(4) L-Citrulline => N-(L-Arginino)succinate. Reaction R01954 (HTIA_1536), as in step 2 of module M00844.
(5) N-(L-Arginino)succinate => L-Arginine. Reaction R01086 (HTIA_1537), as in step 3 of module M00844.
(6) L-Arginine => CO2 + Ammonia. Reaction R13308.

## Further reactions
* L-Glutamate <=> Ammonia. L-Glutamate + NAD+ + H2O <=> 2-Oxoglutarate + Ammonia + NADH + H+ (R00243, EC 1.4.1.3). Catalysed by glutamate dehydrogenase (NAD(P)+): HTIA_2607.
* L-Glutamate <=> Ammonia. L-Glutamate + NADP+ + H2O <=> 2-Oxoglutarate + Ammonia + NADPH + H+ (R00248, EC 1.4.1.3). Catalysed by glutamate dehydrogenase (NAD(P)+): HTIA_2607.
* L-Glutamine => Ammonia. L-Glutamine + H2O <=> L-Glutamate + Ammonia (R00256, EC 3.5.1.2, 6.3.5.5). Catalysed by carbamoyl-phosphate synthase large subunit: carB; carbamoyl-phosphate synthase small subunit: HTIA_0325; phosphoribosylformylglycinamidine synthase subunit PurQ / glutaminase: purQ (HTIA_2014).
* 2-Oxoglutarate => L-Glutamate. L-Aspartate + 2-Oxoglutarate <=> Oxaloacetate + L-Glutamate (R00355, EC 2.6.1.1). Catalysed by aspartate aminotransferase: HTIA_0621, HTIA_2303.

## Modules complete in this genome
* Ornithine biosynthesis, mediated by LysW, glutamate => ornithine (M00763)
* Arginine biosynthesis, ornithine => arginine (M00844)
